superpathway of glucose and xylose degradation in Hapterophycus canaliculatus
Subsystem of phaeogem Hapterophycus canaliculatus MALE, a genome-scale metabolic model of Hapterophycus canaliculatus. It holds 7 reactions and 110 genes.

1. 2-Phospho-D-glycerate hydro-lyase
   2-phospho-D-glycerate <-> phosphoenolpyruvate + H2O  (cytosol)
   Genes: (H_canaliculatus_M_contigs1729_1_1 and H_canaliculatus_M_contigs11350_2_1) or (H_canaliculatus_M_contigs47197_1_1) or (H_canaliculatus_M_contigs612_3_2) or (H_canaliculatus_M_contigs60569_1_1) or (H_canaliculatus_M_contigs60569_1_1 and H_canaliculatus_M_contigs47197_1_1 and H_canaliculatus_M_contigs49682_1_1 and H_canaliculatus_M_contigs23825_1_1) or (H_canaliculatus_M_contigs23825_1_1) or (H_canaliculatus_M_contigs49682_1_1) or (H_canaliculatus_M_contigs49682_1_1 and H_canaliculatus_M_contigs23825_1_1) or (H_canaliculatus_M_contigs1729_1_1) or (H_canaliculatus_M_contigs60569_1_1 and H_canaliculatus_M_contigs49682_1_1 and H_canaliculatus_M_contigs23825_1_1)

2. ATP:pyruvate O2-phosphotransferase
   H+ + phosphoenolpyruvate + ADP -> pyruvate + ATP  (cytosol)
   Genes: (H_canaliculatus_M_contigs59746_1_1) or (H_canaliculatus_M_contigs24061_1_1) or (H_canaliculatus_M_contigs20497_1_1) or (H_canaliculatus_M_contigs5565_3_1) or (H_canaliculatus_M_contigs72628_1_1) or (H_canaliculatus_M_contigs35184_1_1) or (H_canaliculatus_M_contigs27304_1_1) or (H_canaliculatus_M_contigs26650_1_1) or (H_canaliculatus_M_contigs3730_1_1) or (H_canaliculatus_M_contigs72628_1_1 and H_canaliculatus_M_contigs26650_1_1 and H_canaliculatus_M_contigs39993_1_1) or (H_canaliculatus_M_contigs59746_1_1 and H_canaliculatus_M_contigs24061_1_1) or (H_canaliculatus_M_contigs5565_3_1 and H_canaliculatus_M_contigs27304_1_1 and H_canaliculatus_M_contigs35184_1_1 and H_canaliculatus_M_contigs38478_1_1) or (H_canaliculatus_M_contigs5565_3_1 and H_canaliculatus_M_contigs35184_1_1 and H_canaliculatus_M_contigs38478_1_1) or (H_canaliculatus_M_contigs46176_1_1) or (H_canaliculatus_M_contigs35184_1_1 and H_canaliculatus_M_contigs38478_1_1) or (H_canaliculatus_M_contigs39993_1_1) or (H_canaliculatus_M_contigs48587_1_1 and H_canaliculatus_M_contigs42323_1_1) or (H_canaliculatus_M_contigs42862_1_1) or (H_canaliculatus_M_contigs77022_1_1) or (H_canaliculatus_M_contigs43943_1_1)

3. (R)-Lactate:NAD+ oxidoreductase
   (R)-lactate + NAD+ <-> pyruvate + NADH + H+  (cytosol)
   Genes: (H_canaliculatus_M_contigs40255_1_1) or (H_canaliculatus_M_contigs4753_1_4 and H_canaliculatus_M_contigs44558_1_2) or (H_canaliculatus_M_contigs35484_1_1) or (H_canaliculatus_M_contigs74403_1_1) or (H_canaliculatus_M_contigs58849_1_1 and H_canaliculatus_M_contigs74403_1_1 and H_canaliculatus_M_contigs44558_1_2 and H_canaliculatus_M_contigs4753_1_4) or (H_canaliculatus_M_contigs35484_1_1 and H_canaliculatus_M_contigs2099_1_1 and H_canaliculatus_M_contigs48579_1_1 and H_canaliculatus_M_contigs43396_1_1 and H_canaliculatus_M_contigs49987_1_1 and H_canaliculatus_M_contigs40255_1_1 and H_canaliculatus_M_contigs24446_1_1) or (H_canaliculatus_M_contigs48579_1_1 and H_canaliculatus_M_contigs2099_1_1)

4. D-Fructose 6-phosphate:D-glyceraldehyde-3-phosphate glycolaldehyde transferase
   D-erythrose 4-phosphate + D-xylulose 5-phosphate <-> β-D-fructofuranose 6-phosphate + D-glyceraldehyde 3-phosphate  (cytosol)
   Genes: (H_canaliculatus_M_contigs12878_2_1 and H_canaliculatus_M_contigs20303_1_2 and H_canaliculatus_M_contigs28545_1_1) or (H_canaliculatus_M_contigs36483_1_1 and H_canaliculatus_M_contigs68181_1_1 and H_canaliculatus_M_contigs50963_1_1) or (H_canaliculatus_M_contigs6529_1_1) or (H_canaliculatus_M_contigs12878_2_1 and H_canaliculatus_M_contigs28545_1_1) or (H_canaliculatus_M_contigs14461_1_1) or (H_canaliculatus_M_contigs50963_1_1) or (H_canaliculatus_M_contigs20303_1_2) or (H_canaliculatus_M_contigs12878_2_1) or (H_canaliculatus_M_contigs5071_1_1) or (H_canaliculatus_M_contigs44225_1_1 and H_canaliculatus_M_contigs52333_1_1 and H_canaliculatus_M_contigs75121_1_1 and H_canaliculatus_M_contigs55151_1_1 and H_canaliculatus_M_contigs33360_1_1 and H_canaliculatus_M_contigs24809_1_2 and H_canaliculatus_M_contigs52985_1_1 and H_canaliculatus_M_contigs40733_1_1) or (H_canaliculatus_M_contigs70999_1_1 and H_canaliculatus_M_contigs11878_2_1) or (H_canaliculatus_M_contigs44046_2_1 and H_canaliculatus_M_contigs36483_1_1 and H_canaliculatus_M_contigs68181_1_1 and H_canaliculatus_M_contigs6529_1_1 and H_canaliculatus_M_contigs11878_2_1 and H_canaliculatus_M_contigs70999_1_1 and H_canaliculatus_M_contigs50963_1_1)

5. D-Glyceraldehyde-3-phosphate:NAD+ oxidoreductase(phosphorylating)
   D-glyceraldehyde 3-phosphate + phosphate + NAD+ <-> H+ + 3-phospho-D-glyceroyl phosphate + NADH  (cytosol)
   Genes: (H_canaliculatus_M_contigs24095_1_1) or (H_canaliculatus_M_contigs1939_2_1) or (H_canaliculatus_M_contigs47280_1_1) or (H_canaliculatus_M_contigs76145_1_1 and H_canaliculatus_M_contigs12996_1_2) or (H_canaliculatus_M_contigs5931_2_1 and H_canaliculatus_M_contigs5931_1_1) or (H_canaliculatus_M_contigs26651_2_1) or (H_canaliculatus_M_contigs36595_1_1 and H_canaliculatus_M_contigs24239_1_1) or (H_canaliculatus_M_contigs76145_1_1) or (H_canaliculatus_M_contigs31333_1_1 and H_canaliculatus_M_contigs12726_1_1) or (H_canaliculatus_M_contigs24239_1_1) or (H_canaliculatus_M_contigs5931_2_1) or (H_canaliculatus_M_contigs31333_1_1) or (H_canaliculatus_M_contigs36595_1_1) or (H_canaliculatus_M_contigs12726_1_1) or (H_canaliculatus_M_contigs5931_1_1) or (H_canaliculatus_M_contigs19476_1_2) or (H_canaliculatus_M_contigs17842_1_1) or (H_canaliculatus_M_contigs60920_1_1) or (H_canaliculatus_M_contigs529_3_2) or (H_canaliculatus_M_contigs17869_1_1)

6. ATP:3-phospho-D-glycerate 1-phosphotransferase
   3-phospho-D-glycerate + ATP <-> 3-phospho-D-glyceroyl phosphate + ADP  (cytosol)
   Genes: (H_canaliculatus_M_contigs5043_2_1) or (H_canaliculatus_M_contigs15538_2_1) or (H_canaliculatus_M_contigs22160_1_1) or (H_canaliculatus_M_contigs17127_1_1) or (H_canaliculatus_M_contigs8758_1_1) or (H_canaliculatus_M_contigs17127_1_1 and H_canaliculatus_M_contigs61987_1_1 and H_canaliculatus_M_contigs40760_1_1) or (H_canaliculatus_M_contigs26095_1_1) or (H_canaliculatus_M_contigs10729_1_1 and H_canaliculatus_M_contigs31503_1_1 and H_canaliculatus_M_contigs73495_2_1 and H_canaliculatus_M_contigs26095_1_1) or (H_canaliculatus_M_contigs1670_1_1) or (H_canaliculatus_M_contigs15538_1_1) or (H_canaliculatus_M_contigs1426_1_1) or (H_canaliculatus_M_contigs53436_1_1 and H_canaliculatus_M_contigs15050_2_1) or (H_canaliculatus_M_contigs30164_1_1) or (H_canaliculatus_M_contigs5471_2_2) or (H_canaliculatus_M_contigs15050_1_1) or (H_canaliculatus_M_contigs15538_2_1 and H_canaliculatus_M_contigs15050_1_1) or (H_canaliculatus_M_contigs40760_1_1) or (H_canaliculatus_M_contigs15538_2_1 and H_canaliculatus_M_contigs53436_1_1 and H_canaliculatus_M_contigs15050_2_1 and H_canaliculatus_M_contigs1426_1_1 and H_canaliculatus_M_contigs15050_1_1) or (H_canaliculatus_M_contigs61987_1_1 and H_canaliculatus_M_contigs40760_1_1) or (H_canaliculatus_M_contigs1426_1_1 and H_canaliculatus_M_contigs15538_2_1 and H_canaliculatus_M_contigs15050_1_1) or (H_canaliculatus_M_contigs8758_1_1 and H_canaliculatus_M_contigs4811_1_1 and H_canaliculatus_M_contigs5471_2_2) or (H_canaliculatus_M_contigs16910_1_1 and H_canaliculatus_M_contigs22160_1_1 and H_canaliculatus_M_contigs30164_1_1) or (H_canaliculatus_M_contigs4811_1_1) or (H_canaliculatus_M_contigs10729_1_1 and H_canaliculatus_M_contigs31503_1_1 and H_canaliculatus_M_contigs73495_2_1) or (H_canaliculatus_M_contigs1917_1_1)

7. phosphoglycerate mutase
   2-phospho-D-glycerate <-> 3-phospho-D-glycerate  (cytosol)
   Genes: (H_canaliculatus_M_contigs3350_2_1 and H_canaliculatus_M_contigs23995_1_1) or (H_canaliculatus_M_contigs78443_1_1 and H_canaliculatus_M_contigs28837_1_1 and H_canaliculatus_M_contigs14707_1_1) or (H_canaliculatus_M_contigs11254_1_2) or (H_canaliculatus_M_contigs41425_1_1 and H_canaliculatus_M_contigs43831_1_1) or (H_canaliculatus_M_contigs34011_1_1) or (H_canaliculatus_M_contigs11946_2_1) or (H_canaliculatus_M_contigs27675_1_1) or (H_canaliculatus_M_contigs11892_1_1) or (H_canaliculatus_M_contigs7398_1_1) or (H_canaliculatus_M_contigs52991_1_1 and H_canaliculatus_M_contigs57855_1_1) or (H_canaliculatus_M_contigs41425_1_1) or (H_canaliculatus_M_contigs78397_1_1)